# Cell division > asymmetric cell division > polarity scaffold protein (POLAR)

Organism: Spirodela polyrhiza
Source: MapMan bin assignment (MapMan store resource 545)

Genes assigned to this bin (1):
- spipo10g0014700

Identifier: 13.8.6
Parent bin: Cell division > asymmetric cell division
